Viral carcinogenesis - Ursus maritimus (polar bear)
KEGG pathway umr05203
Organism: Ursus maritimus (polar bear) (Eukaryotes > Animals > Mammals > Carnivora)
The steps and any description are KEGG's general ones. This genome's genes are matched to them by orthology.
Class: Human Diseases > Cancer: overview

There is a strong association between viruses and the development of human malignancies. We now know that at least six human viruses, Epstein-Barr virus (EBV), hepatitis B virus (HBV), hepatitis C virus (HCV), human papilloma virus (HPV), human T-cell lymphotropic virus (HTLV-1) and Kaposi's associated sarcoma virus (KSHV) contribute to 10-15% of the cancers worldwide. Via expression of many potent oncoproteins, these tumor viruses promote an aberrant cell-proliferation via modulating cellular cell-signaling pathways and escape from cellular defense system such as blocking apoptosis. Human tumor virus oncoproteins can also disrupt pathways that are necessary for the maintenance of the integrity of host cellular genome. Viruses that encode such activities can contribute to initiation as well as progression of human cancers.

Interactions and regulation (reference wiring, genes placed by orthology):
- MDM2 inhibits TP53.
- CREBBP/EP300 inhibits TP53.
- PSMC1 inhibits RB1.

Genes:
- SRC (103669776): proto-oncogene tyrosine-protein kinase Src [K05704; EC 2.7.10.2]
- 103669173: LOW QUALITY PROTEIN: GTPase HRas-like [K02833]
- HRAS (103671035): GTPase HRas isoform X3 [K02833]
- KRAS (103665244): GTPase KRas isoform X1 [K07827]
- NRAS (103669422): GTPase NRas [K07828]
- MAPK1 (103669286): mitogen-activated protein kinase 1 [K04371; EC 2.7.11.24]
- MAPK3 (103657827): mitogen-activated protein kinase 3 isoform X1 [K04371; EC 2.7.11.24]
- CREB1 (103659802): cyclic AMP-responsive element-binding protein 1 isoform X1 [K05870]
- ATF2 (103659593): cyclic AMP-dependent transcription factor ATF-2 isoform X1 [K04450]
- ATF4 (103676372): cyclic AMP-dependent transcription factor ATF-4 [K04374]
- CREB3L3 (103681679): cyclic AMP-responsive element-binding protein 3-like protein 3 [K09048]
- CREB3L4 (103668409): cyclic AMP-responsive element-binding protein 3-like protein 4 isoform X1 [K09048]
- CREB3 (103667087): cyclic AMP-responsive element-binding protein 3 [K09048]
- CREB3L2 (103669052): cyclic AMP-responsive element-binding protein 3-like protein 2 isoform X1 [K09048]
- CREB3L1 (103672393): cyclic AMP-responsive element-binding protein 3-like protein 1 [K09048]
- 103658932: cyclic AMP-responsive element-binding protein 5 [K09047]
- ATF6B (103682282): cyclic AMP-dependent transcription factor ATF-6 beta isoform X1 [K09049]
- DDB1 (103678159): DNA damage-binding protein 1 [K10610]
- YWHAZ (103661509): 14-3-3 protein zeta/delta [K16197]
- YWHAQ (103675032): 14-3-3 protein theta [K16197]
- YWHAB (103669726): 14-3-3 protein beta/alpha [K16197]
- 103681664: 14-3-3 protein beta/theta/zeta [K16197]
- 103667175: 14-3-3 protein epsilon [K06630]
- YWHAH (103681113): 14-3-3 protein eta [K16198]
- YWHAG (103670210): 14-3-3 protein gamma [K16198]
- JAK1 (103663059): tyrosine-protein kinase JAK1 [K11217; EC 2.7.10.2]
- STAT3 (103672573): signal transducer and activator of transcription 3 isoform X1 [K04692]
- STAT5A (103672571): signal transducer and activator of transcription 5A isoform X1 [K11223]
- 103672570: signal transducer and activator of transcription 5B [K11224]
- CASP3 (103680991): caspase-3 isoform X1 [K02187; EC 3.4.22.56]
- HPN (103682491): serine protease hepsin [K08665; EC 3.4.21.106]
- PIK3CB (103678592): phosphatidylinositol 4,5-bisphosphate 3-kinase catalytic subunit beta isoform isoform X1 [K00922; EC 2.7.1.153]
- PIK3CD (103666874): phosphatidylinositol 4,5-bisphosphate 3-kinase catalytic subunit delta isoform [K00922; EC 2.7.1.153]
- PIK3CA (103676125): phosphatidylinositol 4,5-bisphosphate 3-kinase catalytic subunit alpha isoform [K00922; EC 2.7.1.153]
- PIK3R2 (103675162): phosphatidylinositol 3-kinase regulatory subunit beta [K02649]
- PIK3R1 (103663617): phosphatidylinositol 3-kinase regulatory subunit alpha isoform X3 [K02649]
- PIK3R3 (103670766): phosphatidylinositol 3-kinase regulatory subunit gamma [K02649]
- RELA (103679584): transcription factor p65 [K04735]
- REL (103671295): proto-oncogene c-Rel isoform X1 [K09254]
- NFKB2 (103659023): nuclear factor NF-kappa-B p100 subunit isoform X1 [K04469]
- NFKB1 (103677947): nuclear factor NF-kappa-B p105 subunit isoform X1 [K02580]
- TP53 (103660368): cellular tumor antigen p53 isoform X1 [K04451]
- CCNE1 (103661328): G1/S-specific cyclin-E1 isoform X1 [K06626]
- CCNE2 (103661444): G1/S-specific cyclin-E2 [K06626]
- CDK2 (103682503): cyclin-dependent kinase 2 isoform X1 [K02206; EC 2.7.11.22]
- 103667995: E3 SUMO-protein ligase EGR2 [K12496]
- 121101184: E3 SUMO-protein ligase EGR2-like [K12496]
- EGR3 (103673339): early growth response protein 3 [K12497]
- VDAC3 (103677056): voltage-dependent anion-selective channel protein 3 [K15041]
- LTBR (103656207): tumor necrosis factor receptor superfamily member 3 isoform X1 [K03159]
- SP100 (103662689): nuclear autoantigen Sp-100 isoform X1 [K15413]
- HNRNPK (103667628): heterogeneous nuclear ribonucleoprotein K isoform X1 [K12886]
- CDKN1A (103665536): cyclin-dependent kinase inhibitor 1 isoform X1 [K06625]
- DDX3X (103679209): ATP-dependent RNA helicase DDX3X isoform X1 [K11594; EC 5.6.2.7]
- 103680200: ATP-dependent RNA helicase DDX3X isoform X1 [K11594; EC 5.6.2.7]
- EIF2AK2 (103671577): interferon-induced, double-stranded RNA-activated protein kinase [K16195; EC 2.7.11.1]
- PRKACB (103662972): cAMP-dependent protein kinase catalytic subunit beta isoform X1 [K04345; EC 2.7.11.11]
- PRKACA (103682183): cAMP-dependent protein kinase catalytic subunit alpha [K04345; EC 2.7.11.11]
- 103675458: histone H2B [K11252]
- 103660949: histone H2B [K11252]
- 103678852: histone H2B [K11252]
- 103678853: histone H2B [K11252]
- 103663868: histone H2B [K11252]
- 103665033: histone H2B [K11252]
- 103665034: histone H2B [K11252]
- 103665041: histone H2B [K11252]
- 103665047: histone H2B [K11252]
- 103665052: histone H2B [K11252]
- 103665053: histone H2B [K11252]
- 103665055: histone H2B [K11252]
- 103665059: histone H2B [K11252]
- 103665065: histone H2B [K11252]
- 103665066: histone H2B [K11252]
- 103665070: histone H2B [K11252]
- 103665072: histone H2B [K11252]
- 103665081: histone H2B [K11252]
- 103665086: histone H2B [K11252]
- 103665098: histone H2B [K11252]
- 103665100: histone H2B [K11252]
- 103665103: histone H2B [K11252]
- 103667572: histone H2B [K11252]
- 103667575: histone H2B [K11252]
- 103667578: histone H2B [K11252]
- 103665194: histone H2B [K11252]
- 121102015: histone H2B [K11252]
- 121102419: histone H2B [K11252]
- 121102568: histone H2B [K11252]
- 103682263: histone H4 [K11254]
- 103677773: histone H4 [K11254]
- 103665044: histone H4 [K11254]
- 103665050: histone H4 [K11254]
- 103665054: histone H4 [K11254]
- 103665083: histone H4 [K11254]
- 103667579: histone H4 [K11254]
- BAX (103657107): apoptosis regulator BAX isoform X1 [K02159]
- GRB2 (103665736): growth factor receptor-bound protein 2 [K04364]
- TRADD (103673673): tumor necrosis factor receptor type 1-associated DEATH domain protein isoform X1 [K03171]
- CDK1 (103667741): cyclin-dependent kinase 1 [K02087; EC 2.7.11.22, 2.7.11.23]
- TBPL2 (103673156): TATA box-binding protein-like 2 [K03120]
- TBP (103660778): TATA-box-binding protein [K03120]
- TBPL1 (103663386): TATA box-binding protein-like 1 [K03120]
- USP7 (103668586): ubiquitin carboxyl-terminal hydrolase 7 [K11838; EC 3.4.19.12]
- MDM2 (103656869): E3 ubiquitin-protein ligase Mdm2 [K06643; EC 2.3.2.27]
- RBPJ (103658384): recombining binding protein suppressor of hairless isoform X1 [K06053]
- RBPJL (103669875): recombining binding protein suppressor of hairless-like protein isoform X1 [K06053]
- SNW1 (103670735): SNW domain-containing protein 1 [K06063]
- GTF2H1 (103659412): general transcription factor IIH subunit 1 isoform X1 [K03141]
- GTF2H2C (103663603): general transcription factor IIH subunit 2-like protein [K03142]
- GTF2H3 (103661127): general transcription factor IIH subunit 3 isoform X2 [K03143]
- GTF2H4 (103665011): general transcription factor IIH subunit 4 isoform X2 [K03144]
- GTF2E1 (103678836): general transcription factor IIE subunit 1 [K03136]
- GTF2E2 (103659085): transcription initiation factor IIE subunit beta [K03137]
- SND1 (103676629): staphylococcal nuclease domain-containing protein 1 [K15979]
- CREBBP (103668810): CREB-binding protein [K04498; EC 2.3.1.48]
- EP300 (103674159): histone acetyltransferase p300 [K04498; EC 2.3.1.48]
- GTF2B (103662925): transcription initiation factor IIB [K03124]
- CCND1 (103671139): G1/S-specific cyclin-D1 [K04503]
- CCND2 (103675743): G1/S-specific cyclin-D2 [K10151]
- CCND3 (103664092): G1/S-specific cyclin-D3 isoform X2 [K10152]
- CDK6 (103658796): cyclin-dependent kinase 6 [K02091; EC 2.7.11.22]
- CCNA2 (103661798): cyclin-A2 [K06627]
- CCNA1 (103664372): cyclin-A1 [K06627]
- SKP2 (103664708): S-phase kinase-associated protein 2 [K03875]
- MRPS18B (103664995): 28S ribosomal protein S18b, mitochondrial [K16174]
- TRAF1 (103670373): TNF receptor-associated factor 1 [K03172]
- TRAF2 (103675245): TNF receptor-associated factor 2 isoform X1 [K03173; EC 2.3.2.27]
- TRAF3 (103656774): TNF receptor-associated factor 3 isoform X1 [K03174]
- TRAF5 (103672476): TNF receptor-associated factor 5 isoform X1 [K09849]
- JAK3 (103675167): tyrosine-protein kinase JAK3 isoform X1 [K11218; EC 2.7.10.2]
- LYN (103677438): tyrosine-protein kinase Lyn isoform X1 [K05854; EC 2.7.10.2]
- SYK (103663192): tyrosine-protein kinase SYK isoform X1 [K05855; EC 2.7.10.2]
- ATP6V0D2 (103661399): V-type proton ATPase subunit d 2 [K02146]
- ATP6V0D1 (103673659): V-type proton ATPase subunit d 1 [K02146]
- UBE3A (103677080): ubiquitin-protein ligase E3A isoform X1 [K10587; EC 2.3.2.26]
- DLG1 (103678920): disks large homolog 1 isoform X1 [K12076]
- 103656708: protein scribble [K16175]
- PXN (103678355): paxillin isoform X1 [K05760]
- BAK1 (103665481): bcl-2 homologous antagonist/killer [K14021]
- IRF3 (103657131): interferon regulatory factor 3 [K05411]
- PSMC1 (103670329): 26S proteasome regulatory subunit 4 [K03062]
- RB1 (103677688): retinoblastoma-associated protein [K06618]
- RBL1 (103669778): retinoblastoma-like protein 1 [K04681]
- RBL2 (103673796): retinoblastoma-like protein 2 isoform X1 [K16332]
- CDKN1B (103677760): cyclin-dependent kinase inhibitor 1B [K06624]
- UBR4 (103666606): E3 ubiquitin-protein ligase UBR4 [K10691; EC 2.3.2.27]
- JUN (103670861): transcription factor AP-1 [K04448]
- CHD4 (103656196): chromodomain-helicase-DNA-binding protein 4 isoform X1 [K11643; EC 5.6.2.-]
- HDAC2 (103676974): histone deacetylase 2 [K06067; EC 3.5.1.98]
- HDAC1 (103666443): histone deacetylase 1 [K06067; EC 3.5.1.98]
- HDAC3 (103663723): histone deacetylase 3 isoform X1 [K11404; EC 3.5.1.98]
- HDAC4 (103662823): histone deacetylase 4 [K11406; EC 3.5.1.98]
- HDAC5 (103665860): histone deacetylase 5 isoform X1 [K11406; EC 3.5.1.98]
- HDAC6 (103668837): LOW QUALITY PROTEIN: histone deacetylase 6 [K11407; EC 3.5.1.98]
- HDAC7 (103675597): histone deacetylase 7 isoform X1 [K11408; EC 3.5.1.98]
- HDAC8 (103680190): histone deacetylase 8 isoform X1 [K11405; EC 3.5.1.98]
- HDAC9 (103658850): histone deacetylase 9 isoform X1 [K11409; EC 3.5.1.98]
- HDAC10 (103674006): polyamine deacetylase HDAC10 isoform X1 [K18671; EC 3.5.1.98]
- HDAC11 (103669506): histone deacetylase 11 [K11418; EC 3.5.1.98]
- PKM (103679016): pyruvate kinase PKM isoform X1 [K00873; EC 2.7.1.40]
- IRF9 (103679279): LOW QUALITY PROTEIN: interferon regulatory factor 9 [K04693]
- DNAJA3 (103668813): dnaJ homolog subfamily A member 3, mitochondrial isoform X1 [K09504]
- KAT2B (103681930): histone acetyltransferase KAT2B [K06062; EC 2.3.1.48]
- KAT2A (103672619): histone acetyltransferase KAT2A isoform X1 [K06062; EC 2.3.1.48]
- GTF2A1 (103670603): transcription initiation factor IIA subunit 1 [K03122]
- GTF2A1L (103671249): TFIIA-alpha and beta-like factor isoform X1 [K03122]
- GTF2A2 (103676803): transcription initiation factor IIA subunit 2 [K03123]
- SRF (103664154): serum response factor [K04378]
- IKBKG (103679680): NF-kappa-B essential modulator isoform X1 [K07210]
- NFKBIA (103666055): NF-kappa-B inhibitor alpha [K04734]
- RASA2 (103681607): ras GTPase-activating protein 2 isoform X1 [K08053]
- CDC42 (103666578): cell division control protein 42 homolog [K04393]
- RAC1 (103670095): ras-related C3 botulinum toxin substrate 1 [K04392]
- RHOA (103674825): transforming protein RhoA [K04513]
- SCIN (103659029): adseverin [K05768]
- GSN (103670367): gelsolin isoform X2 [K05768]
- ACTN4 (103661071): alpha-actinin-4 [K05699]
- ACTN1 (103674291): alpha-actinin-1 isoform X1 [K05699]
- CDK4 (103656694): cyclin-dependent kinase 4 [K02089; EC 2.7.11.22]
- 103666989: cyclin-dependent kinase inhibitor 2A [K06621]
- 103679831: cyclin-dependent kinase inhibitor 2B [K04685]
- CHEK1 (103660629): serine/threonine-protein kinase Chk1 isoform X1 [K02216; EC 2.7.11.1]
- CDC20 (103670813): cell division cycle protein 20 homolog [K03363]
- MAD1L1 (103670064): mitotic spindle assembly checkpoint protein MAD1 [K06679]
- VAC14 (103673698): protein VAC14 homolog [K15305]
- RANBP1 (103669262): ran-specific GTPase-activating protein isoform X1 [K15306]
- POLB (103677058): DNA polymerase beta isoform X1 [K02330; EC 2.7.7.7, 4.2.99.-]
- IRF7 (103671092): LOW QUALITY PROTEIN: interferon regulatory factor 7 [K09447]
- IL6ST (103663669): interleukin-6 receptor subunit beta isoform X1 [K05060]
- CCR5 (103674885): C-C chemokine receptor type 5 [K04180]
- CCR8 (103680537): C-C chemokine receptor type 8 [K04183]
- 103674890: C-C chemokine receptor type 3 isoform X2 [K04178]
- CCR4 (103680999): C-C chemokine receptor type 4 [K04179]
- MAPKAPK2 (103657756): MAP kinase-activated protein kinase 2 [K04443; EC 2.7.11.1]
- CASP8 (103659742): caspase-8 isoform X1 [K04398; EC 3.4.22.61]
- BAD (103679423): bcl2-associated agonist of cell death [K02158]
- PMAIP1 (103676254): phorbol-12-myristate-13-acetate-induced protein 1 [K10131]
- C3 (103681871): complement C3 [K03990]
- 103680441: DLA class I histocompatibility antigen, A9\/A9 alpha chain-like isoform X1 [K06751]
- 103656357: H-2 class I histocompatibility antigen, Q10 alpha chain [K06751]
- 103680561: DLA class I histocompatibility antigen, A9\/A9 alpha chain-like [K06751]
- 103672268: class I histocompatibility antigen, Gogo-OKO alpha chain [K06751]
- 103682344: patr class I histocompatibility antigen, A-2 alpha chain-like [K06751]
- 121104340: LOW QUALITY PROTEIN: DLA class I histocompatibility antigen, A9\/A9 alpha chain-like [K06751]

Related pathways:
- Basal transcription factors; PPAR signaling pathway; MAPK signaling pathway; Chemokine signaling pathway; NF-kappa B signaling pathway; Cell cycle; p53 signaling pathway; Lysosome; PI3K-Akt signaling pathway; Apoptosis; JAK-STAT signaling pathway; B cell receptor signaling pathway; Regulation of actin cytoskeleton; Hepatitis C; Hepatitis B; Human papillomavirus infection; Human T-cell leukemia virus 1 infection; Kaposi sarcoma-associated herpesvirus infection; Epstein-Barr virus infection
